# Flagellar assembly - Streptomyces tuirus
KEGG pathway stui02040
Organism: Streptomyces tuirus (Prokaryotes > Bacteria > Actinomycetota > Streptomyces)
Genes are placed on KEGG's reference pathway by orthology. The organism may not use every step.
Class: Cellular Processes > Cell motility

[Genes]
hrdA (GCM10017668_21010): RNA polymerase principal sigma factor HrdA [K03086]
hrdB (GCM10017668_53020): RNA polymerase principal sigma factor HrdB [K03086]
whiG (GCM10017668_51220): RNA polymerase sigma factor WhiG [K02405]
